Organism: Enterococcus casseliflavus EC20. Proteins placed by automatic annotation (unreviewed entries).

Member: anhydro-N-acetylmuramic acid kinase (EC 2.7.1.170). Genes: anmK (ECBG_01991, C9A4Q6)
  1,6-anhydro-N-acetyl-beta-muramate + ATP + H2O = N-acetyl-D-muramate 6-phosphate + ADP + H(+) [RHEA:24952]

Pathway: peptidoglycan recycling (cell wall biogenesis) in Enterococcus casseliflavus EC20.
